BMID000000141998_fly (Mouse-GEM): Tryptophan metabolism
Organism: Drosophila melanogaster
40 reactions and 31 genes.
The model file names no subsystems; reactions are grouped by the subsystem or pathway that their identifiers have in BiGG, VMH, KEGG or MetaCyc, so a group may be only a fragment of its pathway.

reaction | equation | compartment | EC | gene rule | PMID
MNXR46091_i: 2 H(+) + 2 hydrogen peroxide + 2 superoxide + 1 Cinnavalininate = 2 3-hydroxyanthranilate + 4 dioxygen | 2 H(+) + 2 hydrogen peroxide + 2 superoxide + Cinnavalininate => 4 dioxygen + 2 3-hydroxyanthranilate | intracellular | 1.11.1.21, 1.11.1.6 | Dmel_CG6871_i or Dmel_CG9314_i | -
MNXR61177_i: 1 H(+) + 1 H2O + 1 3-hydroxyanthranilate + 1 FAD = 1 H(+) + 1 anthranilate + 1 FADH2 + 1 dioxygen | H2O + FAD + 3-hydroxyanthranilate => H(+) + dioxygen + FADH2 + anthranilate | intracellular | 1.14.14.8 | - | -
MNXR5138_i: 1 dioxygen + 1 L-tryptophan zwitterion = 1 N-formyl-L-kynurenine zwitterion | dioxygen + L-tryptophan zwitterion => N-formyl-L-kynurenine zwitterion | intracellular | 1.13.11.11, 1.13.11.52 | Dmel_CG2155_i | -
MNXR6063_i: 1 5,6,7,8-tetrahydrobiopterin + 1 dioxygen + 1 L-tryptophan zwitterion = 1 H2O + 1 D-erythro-7,8-dihydrobiopterin + 1 5-hydroxy-L-tryptophan zwitterion | dioxygen + 5,6,7,8-tetrahydrobiopterin + L-tryptophan zwitterion => H2O + D-erythro-7,8-dihydrobiopterin + 5-hydroxy-L-tryptophan zwitterion | intracellular | 1.14.16.4 | Dmel_CG9122_i | -
MNXR272_i: 1 H(+) + 1 5-hydroxy-L-tryptophan zwitterion = 1 CO(2) + 1 serotonin | H(+) + 5-hydroxy-L-tryptophan zwitterion => CO(2) + serotonin | intracellular | 4.1.1.28 | Dmel_CG10697_i or Dmel_CG10697_2_i or Dmel_CG10697_3_i or MetaCyc_FBGN0050446_MONOMER_i or MetaCyc_FBGN0050445_MONOMER_i or MetaCyc_FBGN0000422_MONOMER_i or MetaCyc_FBGN0000075_MONOMER_i or MetaCyc_FBGN0025466_MONOMER_i | -
MNXR103_i: 1 CoA + 1 2-oxoadipate(2-) + 1 NAD(+) = 1 NADH(2-) + 1 CO(2) + 1 glutaryl-CoA(5-) | NAD(+) + CoA + 2-oxoadipate(2-) <=> NADH(2-) + CO(2) + glutaryl-CoA(5-) | intracellular | 1.2.1.52, 1.2.4.2, 1.8.1.4, 2.3.1.61 | Dmel_CG11661_i or Dmel_CG11661_2_i or Dmel_CG11661_3_i or Dmel_CG33791_i or Dmel_CG33791_2_i or Dmel_CG33791_3_i | -
MNXR7538_i: 1 dioxygen + 1 L-tryptophan zwitterion = 1 CO(2) + 1 H2O + 1 indole-3-acetamide | dioxygen + L-tryptophan zwitterion <=> H2O + CO(2) + indole-3-acetamide | intracellular | 1.13.12.3 | - | -
MNXR3106_i: 1 H(+) + 1 3-(indol-3-yl)pyruvate = 1 CO(2) + 1 indole-3-acetaldehyde | H(+) + 3-(indol-3-yl)pyruvate <=> CO(2) + indole-3-acetaldehyde | intracellular | 4.1.1.43, 4.1.1.74 | - | -
MNXR7533_i: 1 H(+) + 1 dioxygen + 1 L-tryptophan zwitterion = 1 CO(2) + 1 NH4(+) + 1 3-indoleglycolaldehyde | H(+) + dioxygen + L-tryptophan zwitterion <=> CO(2) + NH4(+) + 3-indoleglycolaldehyde | intracellular | 1.13.99.3 | - | -
MNXR55825_i: 2 H(+) + 1 cis,cis-2-amino-3-(3-oxoprop-1-enyl)but-2-enedioate = 1 CO(2) + 1 2-aminomuconic 6-semialdehyde | 2 H(+) + cis,cis-2-amino-3-(3-oxoprop-1-enyl)but-2-enedioate <=> CO(2) + 2-aminomuconic 6-semialdehyde | intracellular | 4.1.1.45 | - | -
MNXR30698_i: 1 H2O + 1 2-aminomuconic 6-semialdehyde + 1 NAD(+) = 2 H(+) + 1 NADH(2-) + 1 2-Aminomuconate | H2O + NAD(+) + 2-aminomuconic 6-semialdehyde <=> 2 H(+) + NADH(2-) + 2-Aminomuconate | intracellular | 1.2.1.32 | - | -
MNXR56362_i: 1 H(+) + 1 NADH(2-) + 1 H2O + 1 2-Aminomuconate = 1 NH4(+) + 1 2-oxoadipate(2-) + 1 NAD(+) | H2O + H(+) + NADH(2-) + 2-Aminomuconate <=> NAD(+) + NH4(+) + 2-oxoadipate(2-) | intracellular | 1.5.1.- | - | -
MNXR654_i: 1 H2O + 1 indole-3-acetaldehyde + 1 NAD(+) = 2 H(+) + 1 NADH(2-) + 1 indole-3-acetate | H2O + NAD(+) + indole-3-acetaldehyde <=> 2 H(+) + NADH(2-) + indole-3-acetate | intracellular | 1.2.1.3 | Dmel_CG31075_i or Dmel_CG3752_i or Dmel_CG9629_i | -
MNXR5832_i: 1 H2O + 1 dioxygen + 1 indole-3-acetaldehyde = 1 H(+) + 1 hydrogen peroxide + 1 indole-3-acetate | H2O + dioxygen + indole-3-acetaldehyde <=> H(+) + hydrogen peroxide + indole-3-acetate | intracellular | 1.2.3.7 | - | -
MNXR55042_i: 1 H2O + 1 indole-3-acetamide = 1 NH4(+) + 1 indole-3-acetate | H2O + indole-3-acetamide <=> NH4(+) + indole-3-acetate | intracellular | 3.5.1.4 | MetaCyc_FBGN0037906_MONOMER_i | -
MNXR3912_i: 1 H(+) + 1 indole-3-acetonitrile + 2 H2O = 1 H(+) + 1 NH4(+) + 1 indole-3-acetate | 2 H2O + indole-3-acetonitrile <=> H(+) + NH4(+) + indole-3-acetate | intracellular | 3.5.5.1 | MetaCyc_FBGN0037687_MONOMER_i or MetaCyc_FBGN0024945_MONOMER_i | -
MNXR5148_i: 1 H(+) + 1 H2O + 1 dioxygen + 1 tryptaminium = 1 H(+) + 1 NH4(+) + 1 hydrogen peroxide + 1 indole-3-acetaldehyde | H2O + dioxygen + tryptaminium <=> H(+) + hydrogen peroxide + NH4(+) + indole-3-acetaldehyde | intracellular | 1.4.3.21, 1.4.3.22, 1.4.3.4 | - | -
MNXR6875_i: 1 H(+) + 1 indole-3-acetaldehyde + 1 NADPH = 1 tryptophol + 1 NADP(+) | H(+) + NADPH + indole-3-acetaldehyde <=> NADP(+) + tryptophol | intracellular | 1.1.1.-, 1.1.1.191, 1.1.1.2 | - | -
MNXR3185_i: 1 H2O + 1 NADP(+) + 1 3-hydroxy-L-kynurenine zwitterion = 1 H(+) + 1 L-kynurenine zwitterion + 1 dioxygen + 1 NADPH | H2O + NADP(+) + 3-hydroxy-L-kynurenine zwitterion => H(+) + NADPH + dioxygen + L-kynurenine zwitterion | intracellular | 1.14.13.9 | Dmel_CG1555_i or MetaCyc_FBGN0000337_MONOMER_i | -
MNXR2258_i: 1 H(+) + 1 L-kynurenine zwitterion + 1 formate = 1 N-formyl-L-kynurenine zwitterion + 1 H2O | H(+) + formate + L-kynurenine zwitterion => H2O + N-formyl-L-kynurenine zwitterion | intracellular | 3.5.1.9 | Dmel_CG9542_i | -
MNXR31773_i: 1 2-oxoglutarate + 1 L-kynurenine zwitterion = 1 4-(2-aminophenyl)-2,4-dioxobutanoate + 1 L-glutamate | 2-oxoglutarate + L-kynurenine zwitterion => L-glutamate + 4-(2-aminophenyl)-2,4-dioxobutanoate | intracellular | 2.6.1.7 | Dmel_CG6950_i or MetaCyc_FBGN0037955_MONOMER_i | -
MNXR32513_i: 1 2-oxoglutarate + 1 L-tryptophan zwitterion = 1 3-(indol-3-yl)pyruvate + 1 L-glutamate | 2-oxoglutarate + L-tryptophan zwitterion <=> L-glutamate + 3-(indol-3-yl)pyruvate | intracellular | 2.6.1.27 | - | -
MNXR20867_i: 1 pyruvate + 1 L-tryptophan zwitterion = 1 3-(indol-3-yl)pyruvate + 1 L-alanine zwitterion | pyruvate + L-tryptophan zwitterion <=> L-alanine zwitterion + 3-(indol-3-yl)pyruvate | intracellular | 2.6.1.-, 2.6.1.99 | - | -
MNXR3184_i: 1 H2O + 1 L-kynurenine zwitterion = 1 H(+) + 1 anthranilate + 1 L-alanine zwitterion | H2O + L-kynurenine zwitterion => H(+) + L-alanine zwitterion + anthranilate | intracellular | 3.7.1.3 | - | -
MNXR274_i: 1 H(+) + 1 (5-hydroxyindol-3-yl)acetate + 1 hydrogen peroxide = 1 (5-hydroxyindol-3-yl)acetaldehyde + 1 H2O + 1 dioxygen | H(+) + hydrogen peroxide + (5-hydroxyindol-3-yl)acetate <=> H2O + dioxygen + (5-hydroxyindol-3-yl)acetaldehyde | intracellular | 1.2.3.1 | Dmel_CG31075_i or Dmel_CG3752_i or Dmel_CG9629_i | -
MNXR18248_i: 1 H2O + 1 NADP(+) + 1 N-hydroxyl-tryptamine = 1 dioxygen + 1 NADPH + 1 tryptaminium | H2O + NADP(+) + N-hydroxyl-tryptamine <=> NADPH + dioxygen + tryptaminium | intracellular | 1.14.13.- | - | -
MNXR9384_i: 2 H(+) + 2 dioxygen + 2 NADPH + 1 L-tryptophan zwitterion = 1 3-indoleacetaldoxime + 1 CO(2) + 3 H2O + 2 NADP(+) | 2 H(+) + 2 NADPH + 2 dioxygen + L-tryptophan zwitterion <=> 3 H2O + 2 NADP(+) + CO(2) + 3-indoleacetaldoxime | intracellular | 1.14.13.125 | - | -
MNXR18249_i: 2 H(+) + 1 3-indoleacetaldoxime = 1 N-hydroxyl-tryptamine | 2 H(+) + 3-indoleacetaldoxime <=> N-hydroxyl-tryptamine | intracellular | 2.5.1.- | - | -
MNXR275_i: 2 H(+) + 1 NADH(2-) + 1 (5-hydroxyindol-3-yl)acetate = 1 (5-hydroxyindol-3-yl)acetaldehyde + 1 H2O + 1 NAD(+) | 2 H(+) + NADH(2-) + (5-hydroxyindol-3-yl)acetate => H2O + NAD(+) + (5-hydroxyindol-3-yl)acetaldehyde | intracellular | 1.2.1.3 | Dmel_CG31075_i or Dmel_CG3752_i or Dmel_CG9629_i | -
MNXR15529_i: 1 indole-3-acetamide = 1 indole-3-acetonitrile + 1 H2O | indole-3-acetamide <=> H2O + indole-3-acetonitrile | intracellular | 4.2.1.84 | - | -
MNXR9861_i: 1 H2O + 1 N-formylanthranilate = 1 H(+) + 1 anthranilate + 1 formate | H2O + N-formylanthranilate => H(+) + formate + anthranilate | intracellular | 3.5.1.9 | Dmel_CG9542_i | -
MNXR30479_i: 1 2-oxoglutarate + 1 3-hydroxy-L-kynurenine zwitterion = 1 4-(2-amino-3-hydroxyphenyl)-2,4-dioxobutanoate + 1 L-glutamate | 2-oxoglutarate + 3-hydroxy-L-kynurenine zwitterion => L-glutamate + 4-(2-amino-3-hydroxyphenyl)-2,4-dioxobutanoate | intracellular | 2.6.1.7 | Dmel_CG6950_i | -
MNXR3344_i: 1 H(+) + 1 L-tryptophan zwitterion = 1 CO(2) + 1 tryptaminium | H(+) + L-tryptophan zwitterion => CO(2) + tryptaminium | intracellular | 4.1.1.28 | Dmel_CG10697_i or Dmel_CG10697_2_i or Dmel_CG10697_3_i or MetaCyc_FBGN0025466_MONOMER_i or MetaCyc_FBGN0050445_MONOMER_i or MetaCyc_FBGN0050446_MONOMER_i or MetaCyc_FBGN0000075_MONOMER_i or MetaCyc_FBGN0000422_MONOMER_i | -
MNXR9863_i: 1 H2O + 1 5-hydroxy-N-formylkynurenine = 1 H(+) + 1 5-hydroxy-L-kynurenine + 1 formate | H2O + 5-hydroxy-N-formylkynurenine => H(+) + formate + 5-hydroxy-L-kynurenine | intracellular | 3.5.1.9 | Dmel_CG9542_i | -
MNXR279_i: 1 H(+) + 1 5-hydroxy-L-kynurenine = 1 CO(2) + 1 5-hydroxykynurenamine | H(+) + 5-hydroxy-L-kynurenine => CO(2) + 5-hydroxykynurenamine | intracellular | 4.1.1.28 | Dmel_CG10697_i or Dmel_CG10697_2_i or Dmel_CG10697_3_i | -
MNXR4558_i: 1 H2O + 1 quinolinate(2-) = 1 cis,cis-2-amino-3-(3-oxoprop-1-enyl)but-2-enedioate | H2O + quinolinate(2-) => cis,cis-2-amino-3-(3-oxoprop-1-enyl)but-2-enedioate | intracellular | - | - | -
MNXR153_i: 1 H(+) + 1 cis,cis-2-amino-3-(3-oxoprop-1-enyl)but-2-enedioate = 1 3-hydroxyanthranilate + 1 dioxygen | H(+) + cis,cis-2-amino-3-(3-oxoprop-1-enyl)but-2-enedioate => dioxygen + 3-hydroxyanthranilate | intracellular | 1.13.11.6 | - | -
MNXR456_i: 1 H(+) + 1 melatonin + 1 S-adenosyl-L-homocysteine = 1 S-adenosyl-L-methionine + 1 N-acetylserotonin | H(+) + S-adenosyl-L-homocysteine + melatonin => S-adenosyl-L-methionine + N-acetylserotonin | intracellular | 2.1.1.4 | - | -
MNXR4905_i: 1 H(+) + 1 CoA + 1 N-acetylserotonin = 1 acetyl-CoA(4-) + 1 serotonin | H(+) + CoA + N-acetylserotonin => acetyl-CoA(4-) + serotonin | intracellular | 2.3.1.5, 2.3.1.87 | Dmel_CG3318_i or MetaCyc_FBGN0019643_MONOMER_i | -
MNXR2978_i: 1 H2O + 1 3-hydroxy-L-kynurenine zwitterion = 1 H(+) + 1 L-alanine zwitterion + 1 3-hydroxyanthranilate | H2O + 3-hydroxy-L-kynurenine zwitterion => H(+) + L-alanine zwitterion + 3-hydroxyanthranilate | intracellular | 3.7.1.3 | - | -

Genes: Dmel_CG6871_i, Dmel_CG9314_i, Dmel_CG3318_i, MetaCyc_FBGN0019643_MONOMER_i, Dmel_CG10697_i, Dmel_CG10697_2_i, Dmel_CG10697_3_i, MetaCyc_FBGN0050446_MONOMER_i, MetaCyc_FBGN0050445_MONOMER_i, MetaCyc_FBGN0000422_MONOMER_i, MetaCyc_FBGN0000075_MONOMER_i, MetaCyc_FBGN0025466_MONOMER_i, Dmel_CG9542_i, Dmel_CG11661_i, Dmel_CG11661_2_i, Dmel_CG11661_3_i, Dmel_CG33791_i, Dmel_CG33791_2_i, Dmel_CG33791_3_i, Dmel_CG1555_i, MetaCyc_FBGN0000337_MONOMER_i, Dmel_CG2155_i, Dmel_CG9122_i, Dmel_CG6950_i, MetaCyc_FBGN0037955_MONOMER_i, Dmel_CG31075_i, Dmel_CG3752_i, Dmel_CG9629_i, MetaCyc_FBGN0037906_MONOMER_i, MetaCyc_FBGN0037687_MONOMER_i, MetaCyc_FBGN0024945_MONOMER_i